Porphyrin metabolism - Acidithiobacillus sulfuriphilus
KEGG pathway asuu00860
Organism: Acidithiobacillus sulfuriphilus (Prokaryotes > Bacteria > other Pseudomonadota > Acidithiobacillus)
Derived from the reference map by orthology, which does not show that the pathway is active here.
Only part of this genome's gene assignments is listed here.
Class: Metabolism > Metabolism of cofactors and vitamins

Heme biosynthesis, plants and bacteria, glutamate => heme (module M00121, complete in this genome):
1) L-Glutamate => L-Glutamyl-tRNA(Glu). tRNA(Glu) + L-Glutamate + ATP <=> L-Glutamyl-tRNA(Glu) + Diphosphate + AMP (R05578, EC 6.1.1.17). Catalysed by glutamyl-tRNA synthetase: gltX (EC580_009625), gltX (EC580_009770).
2) L-Glutamyl-tRNA(Glu) => (S)-4-Amino-5-oxopentanoate. L-Glutamyl-tRNA(Glu) + NADPH + H+ <=> (S)-4-Amino-5-oxopentanoate + tRNA(Glu) + NADP+ (R04109, EC 1.2.1.70). Catalysed by glutamyl-tRNA reductase: hemA (EC580_010935).
3) (S)-4-Amino-5-oxopentanoate => 5-Aminolevulinate. Reaction R02272.
4) 5-Aminolevulinate => Porphobilinogen. 2 5-Aminolevulinate <=> Porphobilinogen + 2 H2O (R00036, EC 4.2.1.24). Catalysed by porphobilinogen synthase: hemB (EC580_012860).
5) Porphobilinogen => Hydroxymethylbilane. 4 Porphobilinogen + H2O <=> Hydroxymethylbilane + 4 Ammonia (R00084, EC 2.5.1.61). Catalysed by hydroxymethylbilane synthase: hemC (EC580_012850).
6) Hydroxymethylbilane => Uroporphyrinogen III. Reaction R03165.
7) Uroporphyrinogen III => Coproporphyrinogen III. Uroporphyrinogen III <=> Coproporphyrinogen III + 4 CO2 (R03197, EC 4.1.1.37). Catalysed by uroporphyrinogen decarboxylase: hemE (EC580_008620).
8) Coproporphyrinogen III => Protoporphyrinogen IX. Coproporphyrinogen III + Oxygen <=> Protoporphyrinogen IX + 2 CO2 + 2 H2O (R03220, EC 1.3.3.3). Catalysed by coproporphyrinogen III oxidase: hemF (EC580_010460). Alternatively: Coproporphyrinogen III + 2 S-Adenosyl-L-methionine <=> Protoporphyrinogen IX + 2 CO2 + 2 L-Methionine + 2 5'-Deoxyadenosine (R06895, EC 1.3.98.3). Catalysed by oxygen-independent coproporphyrinogen III oxidase: hemN (EC580_014120).
9) Protoporphyrinogen IX => Protoporphyrin. Protoporphyrinogen IX + 3 Oxygen <=> Protoporphyrin + 3 Hydrogen peroxide (R03222, EC 1.3.3.4). Catalysed by protoporphyrinogen/coproporphyrinogen III oxidase: hemG (EC580_011270).
10) Protoporphyrin => Heme. Protoporphyrin + Fe2+ <=> Heme + 2 H+ (R00310, EC 4.98.1.1). Catalysed by protoporphyrin/coproporphyrin ferrochelatase: hemH (EC580_002015).

Heme biosynthesis, bacteria, glutamyl-tRNA => coproporphyrin III => heme (module M00926, partly present):
1) L-Glutamyl-tRNA(Glu) => (S)-4-Amino-5-oxopentanoate. Reaction R04109 (hemA), as in step 2 of module M00121.
2) (S)-4-Amino-5-oxopentanoate => 5-Aminolevulinate. Reaction R02272.
3) 5-Aminolevulinate => Porphobilinogen. Reaction R00036 (hemB), as in step 4 of module M00121.
4) Porphobilinogen => Hydroxymethylbilane. Reaction R00084 (hemC), as in step 5 of module M00121.
5) Hydroxymethylbilane => Uroporphyrinogen III. Reaction R03165.
6) Uroporphyrinogen III => Coproporphyrinogen III. Reaction R03197 (hemE), as in step 7 of module M00121.
7) Coproporphyrinogen III => Coproporphyrin III. Coproporphyrinogen III + 3 Oxygen <=> Coproporphyrin III + 3 Hydrogen peroxide (R04178, EC 1.3.3.15). Catalysed by protoporphyrinogen/coproporphyrinogen III oxidase: hemG.
8) Coproporphyrin III => Fe-coproporphyrin III. Fe-coproporphyrin III + 2 H+ <=> Coproporphyrin III + Fe2+ (R11329, EC 4.99.1.9). Catalysed by protoporphyrin/coproporphyrin ferrochelatase: hemH.
9) Fe-coproporphyrin III => Heme. Reaction R11522.

Further reactions:
Uroporphyrinogen III => Precorrin 2. 2 S-Adenosyl-L-methionine + Uroporphyrinogen III <=> 2 S-Adenosyl-L-homocysteine + Precorrin 2 (R03194, EC 2.1.1.107). Catalysed by uroporphyrin-III C-methyltransferase: cobA (EC580_001325).
Uroporphyrinogen I => Coproporphyrinogen I. Uroporphyrinogen I <=> Coproporphyrinogen I + 4 CO2 (R04972, EC 4.1.1.37). Catalysed by uroporphyrinogen decarboxylase: hemE.

Modules complete in this genome:
Heme biosynthesis, plants and bacteria, glutamate => heme (M00121)
